EMBL GEMs Brachyspira murdochii DSM 12563: genome-scale metabolic model of Brachyspira murdochii DSM 12563
Built automatically with CarveMe from the RefSeq genome (Machado et al. 2018, PMID 30192979).

The model has 1379 reactions, 1052 metabolites and 528 genes. Metabolites by compartment: cytosol 727, periplasm 173, extracellular space 152.
The model file names no subsystems; reactions are grouped by the subsystem or pathway that their identifiers have in BiGG, VMH, KEGG or MetaCyc, so a group may be only a fragment of its pathway.

Subsystems (reactions, genes):
- Exchange and demand reactions: 154, 0
- Transport, Inner Membrane: 112, 33
- Cell Envelope Biosynthesis: 100, 34
- Glycerophospholipid metabolism: 96, 9
- Nucleotide Salvage Pathway: 87, 36
- Cofactor and Prosthetic Group Biosynthesis: 79, 49
- Alternate Carbon Metabolism: 75, 68
- Transport, Outer Membrane Porin: 71, 2
- Transport: 65, 63
- Membrane Lipid Metabolism: 43, 14
- Transport, extracellular: 35, 15
- Lipopolysaccharide Biosynthesis / Recycling: 35, 20
- Arginine and proline metabolism: 30, 23
- Tyrosine, Tryptophan, and Phenylalanine Metabolism: 22, 24
- Purine and Pyrimidine Biosynthesis: 21, 19
- Glycolysis / Gluconeogenesis: 21, 25
- Inorganic Ion Transport and Metabolism: 17, 11
- Reactions with no subsystem: 14, 11
- Threonine and Lysine Metabolism: 14, 15
- Amino acids and related molecules: 13, 11
- Methionine Metabolism: 13, 10
- Valine, leucine, and isoleucine metabolism: 12, 9
- Murein Recycling: 11, 10
- Murein Biosynthesis: 10, 7
- Glycine and Serine Metabolism: 10, 9
- Aromatic Compound degradation: 10, 2
- Oxidative Phosphorylation: 10, 7
- Pentose phosphate pathway: 10, 8
- Histidine metabolism: 9, 10
- Folate Metabolism: 9, 8
- Energy Metabolism: 9, 10
- Transport, Outer Membrane: 8, 2
- 4 hydroxyphenylacetate catabolism: 7, 3
- Pyruvate metabolism: 7, 6
- Cysteine Metabolism: 7, 7
- Lipids: 6, 3
- Citric Acid Cycle: 6, 5
- Vitamins and Cofactor Biosynthesis: 6, 4
- Galactose metabolism: 5, 4
- Amino Acid Metabolism: 4, 4
- Alanine and Aspartate Metabolism: 4, 4
- Methylglyoxal Metabolism: 4, 5
- Carbohydrates and related molecules: 4, 2
- Fatty acid synthesis: 4, 2
- Xylan Metabolism: 4, 1
- NAD Metabolism: 4, 3
- Nitrogen metabolism: 3, 2
- Sulfur metabolism: 3, 0
- Valine, leucine and isoleucine degradation: 3, 2
- Central Metabolism: 3, 2
- Anaplerotic Reactions: 3, 2
- Aromatic Acid Breakdown: 2, 3
- Tyrosine metabolism: 2, 1
- Fatty Acid Degradation: 2, 1
- Propanoate metabolism: 2, 3
- Nucleotides and nucleic acids: 2, 0
- Nucleotide Metabolism: 2, 2
- Coenzymes and prosthetic groups: 2, 1
- Glycerolipid metabolism: 2, 2
- Tryptophan metabolism: 2, 2
- Pyrimidine metabolism: 2, 2
- Riboflavin metabolism: 2, 2
- Glutamate metabolism: 2, 2
- Glucan Metabolism: 2, 1
- Nitrite metabolism: 2, 2
- Biomass and maintenance functions: 2, 3
- Pentose and glucuronate interconversions: 2, 0
- Glycine, serine, alanine, and threonine metabolism: 2, 2
- Benzoate degradation: 1, 2
- Pyruvate Met: 1, 1
- IMP Biosynthesis: 1, 1
- Ubiquinone Biosynthesis: 1, 0
- Phenylalanine, tyrosine and tryptophan biosynthesis: 1, 2
- ATP-driven transport: 1, 3
- Urea cycle/amino group metabolism: 1, 1
- Starch and sucrose metabolism: 1, 1
- Cellulose Metabolism: 1, 0
- Phenylacetyl-CoA pathway: 1, 0
- Fatty acid activation: 1, 1
- Putative Transporters: 1, 0
- Glyoxylate Metabolism: 1, 1
- Glutathione metabolism: 1, 1
- Butanoate metabolism: 1, 0
- Fatty acid elongation: 1, 2
- Anaplerotic Pathway: 1, 0
- Laminarine Metabolism: 1, 1
- Glycine, serine and threonine metabolism: 1, 0
- Inositol phosphate metabolism: 1, 0
- Nitrate Reduction Pathway: 1, 0
- Photorespiration/Glyoxylate Degredation: 1, 0
- Folate biosynthesis: 1, 0
- Phenylalanine metabolism: 1, 0
- Raffinose Metabolism: 1, 1
- Fructose and mannose metabolism: 1, 0
- Secondary transporters: 1, 1
- Glycogen and sucrose metabolism: 1, 0
- Alanine, aspartate and glutamate metabolism: 1, 1
- Glyoxylate and dicarboxylate metabolism: 1, 1
- Oxidoreduction of electron transfer metabolites: 1, 0
- Thiamine metabolism: 1, 1
- Aminosugar metabolism: 1, 1

Biomass reaction Biomass reaction: 0.000215957 10-Formyltetrahydrofolate + 0.497466 L-Alanine + 0.000215957 S-Adenosyl-L-methionine + 0.286451 L-Arginine + 0.233442 L-Asparagine + 0.233442 L-Aspartate + 52.4155 ATP + 0.00504062 Calcium + 0.00504062 Chloride + 0.000557809 Coenzyme A + 9.68419e-05 Co2+ + 0.129292 CTP + 0.000686609 Cu2+ + 0.0886878 L-Cysteine + 0.0253397 DATP + 0.0261638 DCTP + 0.0261638 DGTP + 0.0253397 DTTP + 0.000215957 Flavin adenine dinucleotide oxidized + 0.00650293 Fe2+ + 0.00756142 Fe3+ + 0.254849 L-Glutamine + 0.254849 L-Glutamate + 0.59329 Glycine + 0.208303 GTP + 47.0666 H2O + 0.0917461 L-Histidine + 0.281354 L-Isoleucine + 0.189029 Potassium + 0.436303 L-Leucine + 0.332324 L-Lysine + 0.148832 L-Methionine + 0.00840103 Magnesium + 0.000215957 5,10-Methylenetetrahydrofolate + 0.000669178 Mn2+ + 9.68419e-05 Menaquinol 8 + 0.00177318 Nicotinamide adenine dinucleotide + 0.000432883 Nicotinamide adenine dinucleotide phosphate + 0.179414 L-Phenylalanine + 0.214074 L-Proline + 0.000215957 Pyridoxal 5'-phosphate + 0.000215957 Riboflavin + 0.208977 L-Serine + 0.004201 Sulfate + 0.000215957 5,6,7,8-Tetrahydrofolate + 0.000215957 Thiamine diphosphate + 0.245675 L-Threonine + 0.0550478 L-Tryptophan + 0.133541 L-Tyrosine + 0.0968419 Undecaprenyl-diphospho-N-acetylmuramoyl-(N-acetylglucosamine)-L-ala-D-glu-meso-2,6-diaminopimeloyl-D-ala-D-ala + 0.139553 UTP + 0.409798 L-Valine + 0.000330231 Zinc => 52.2462 ADP + 52.2462 H+ + 52.242 Phosphate + 0.749462 Diphosphate